# Predicted complex SLC38A5-SLC39A7-YIF1A-YIPF5
Organism: Homo sapiens
Complex Portal accession: CPX-19162

Components:
- YIF1A (Protein YIF1A, UniProt O95070)
- SLC38A5 (Sodium-coupled neutral amino acid transporter 5, UniProt Q8WUX1)
- SLC39A7 (Zinc transporter SLC39A7, UniProt Q92504)
- YIPF5 (Protein YIPF5, UniProt Q969M3)

hu.MAP: huMAP3_05797.1
Evidence: machine learning method evidence used in automatic assertion (ECO:0008004)